Organism: Clostridium fessum. Proteins placed by automatic annotation (unreviewed entries).

Member: acyl phosphate:glycerol-3-phosphate acyltransferase (EC 2.3.1.275). Genes: plsY (C7U56_01210, A0A2T3FTK8)
  an acyl phosphate + sn-glycerol 3-phosphate = a 1-acyl-sn-glycero-3-phosphate + phosphate [RHEA:34075]
Member: phosphate acyltransferase (EC 2.3.1.274). Genes: plsX (C7U56_00675, A0A2T3FTA4)
  a fatty acyl-[ACP] + phosphate = an acyl phosphate + holo-[ACP] [RHEA:42292]

Pathway: phospholipid metabolism (lipid metabolism) in Clostridium fessum.
